A KEGG organism pathway
Organism: Tahibacter amnicola (Prokaryotes > Bacteria > other Gammaproteobacteria > Tahibacter)
The steps and any description are KEGG's general ones. This genome's genes are matched to them by orthology.

[Reactions]
- D-Glucose 1-phosphate => dTDP-glucose. dTTP + D-Glucose 1-phosphate <=> Diphosphate + dTDP-glucose (R02328, EC 2.7.7.24). Catalysed by glucose-1-phosphate thymidylyltransferase: rfbA (N4264_20765).
- dTDP-glucose => dTDP-4-oxo-6-deoxy-D-glucose. dTDP-glucose <=> dTDP-4-oxo-6-deoxy-D-glucose + H2O (R06513, EC 4.2.1.46). Catalysed by dTDP-glucose 4,6-dehydratase: rfbB (N4264_20770).

The pathway described above: Acarbose and validamycin biosynthesis - Tahibacter amnicola
KEGG pathway tamn00525
Class: Metabolism > Biosynthesis of other secondary metabolites
